Organism: Planktothrix serta PCC 8927. Proteins placed by automatic annotation (unreviewed entries).

Sub-pathway: (R)-pantoate from 3-methyl-2-oxobutanoate
Step 1 of 2: 3-methyl-2-oxobutanoate hydroxymethyltransferase (EC 2.1.2.11). Genes: panB (PL8927_720292, A0A7Z9E1X6)
  (6R)-5,10-methylene-5,6,7,8-tetrahydrofolate + 3-methyl-2-oxobutanoate + H2O = 2-dehydropantoate + (6S)-5,6,7,8-tetrahydrofolate [RHEA:11824]
Step 2 of 2: 2-dehydropantoate 2-reductase (EC 1.1.1.169). Genes: PL8927_900209 (A0A7Z9C015)
  (R)-pantoate + NADP(+) = 2-dehydropantoate + NADPH + H(+) [RHEA:16233]

Sub-pathway: beta-alanine from L-aspartate
Step 1 of 1: aspartate 1-decarboxylase (EC 4.1.1.11). Genes: panD (PL8927_740006, A0A7Z9BT22)
  L-aspartate + H(+) = beta-alanine + CO2 [RHEA:19497]

Sub-pathway: (R)-pantothenate from (R)-pantoate and beta-alanine
Step 1 of 1: pantoate--beta-alanine ligase (AMP-forming) (EC 6.3.2.1); (d)CMP kinase (EC 2.7.4.25). Genes: panC/cmk (PL8927_860041, A0A7Z9C1H2)
  (R)-pantoate + beta-alanine + ATP = (R)-pantothenate + AMP + diphosphate + H(+) [RHEA:10912]
  CMP + ATP = CDP + ADP [RHEA:11600]
  dCMP + ATP = dCDP + ADP [RHEA:25094]

Pathway: (R)-pantothenate biosynthesis (cofactor biosynthesis) in Planktothrix serta PCC 8927.
